# Cell wall organisation > pectin > homogalacturonan > modification and degradation > pectin methylesterase

Organism: Arabidopsis thaliana
Source: MapMan bin assignment (PLAZA 5.0)

Genes assigned to this bin (66):
AT1G02810, AT1G05310, AT1G11370, AT1G11590, AT1G23200, AT2G19150, AT2G26440, AT2G26450, AT2G36700, AT2G36710, AT2G45220, AT2G47280, AT2G47550, AT3G05610, AT3G05620, AT3G06830, AT3G10720, AT3G17060, AT3G24130, AT3G27980, AT3G43270, AT3G47400, AT3G49220, AT3G60730, AT4G02300,
AT4G02320, AT4G03930, AT4G15980, AT4G33230, AT5G04960, AT5G04970, AT5G07410, AT5G07420, AT5G07430, AT5G09760, AT5G18990, AT5G19730, AT5G20860, AT5G26810, AT5G27870, AT5G49180, AT5G51490, AT5G51500, AT5G61680, AT5G64640, ATPMEPCRB, ATPMEPCRC, ATPMEPCRD, PE11, PME1,
PME2, PME3, PME31, PME38, PME44, PME5, PME61, PME7, PMEPCRA, PMEPCRF, PPME1, QRT1, RHS12, VGD1, VGDH1, VGDH2

Identifier: 21.3.1.2.1
Parent bin: Cell wall organisation > pectin > homogalacturonan > modification and degradation
